Acetyl-CoA biosynthesis in Methylobacillus flagellatus KT

Class: Metabolic intermediate biosynthesis. Proteins placed by automatic annotation (unreviewed entries).

Sub-pathway: acetyl-CoA from acetate
Step 1 of 2: acetate kinase (EC 2.7.2.1). Genes: ackA (Mfla_0741, Q1H3C8)
  acetate + ATP = acetyl phosphate + ADP [RHEA:11352]
